Organism: Snodgrassella alvi wkB2, genome GCF_000600005.1 (Betaproteobacteria); 33 of 33 orthologous groups of one pathway present.

- RplA, Ribosomal protein L1 (COG0081): SALWKB2_RS01315 (WP_025329895.1, 230 aa)
- RplB, Ribosomal protein L2 (COG0090): SALWKB2_RS10880 (WP_025331705.1, 278 aa)
- RplC, Ribosomal protein L3 (COG0087): SALWKB2_RS10895 (WP_037394597.1, 214 aa)
- RplD, Ribosomal protein L4 (COG0088): SALWKB2_RS10890 (WP_025331819.1, 206 aa)
- RplE, Ribosomal protein L5 (COG0094): SALWKB2_RS10835 (WP_025331698.1, 179 aa)
- RplF, Ribosomal protein L6P/L9E (COG0097): SALWKB2_RS10820 (WP_025331695.1, 177 aa)
- RplI, Ribosomal protein L9 (COG0359): SALWKB2_RS04125 (WP_025330417.1, 151 aa)
- RplJ, Ribosomal protein L10 (COG0244): SALWKB2_RS01320 (WP_025329896.1, 166 aa)
- RplK, Ribosomal protein L11 (COG0080): SALWKB2_RS01310 (WP_025329894.1, 143 aa)
- RplL, Ribosomal protein L7/L12 (COG0222): SALWKB2_RS01325 (WP_025329897.1, 123 aa)
- RplM, Ribosomal protein L13 (COG0102): SALWKB2_RS01535 (WP_025329931.1, 142 aa)
- RplN, Ribosomal protein L14 (COG0093): SALWKB2_RS10845 (WP_025331700.1, 122 aa)
- RplO, Ribosomal protein L15 (COG0200): SALWKB2_RS10800 (WP_025331691.1, 144 aa)
- RplP, Ribosomal protein L16/L10AE (COG0197): SALWKB2_RS10860 (WP_037394618.1, 138 aa)
- RplQ, Ribosomal protein L17 (COG0203): SALWKB2_RS10765 (WP_025331685.1, 127 aa)
- RplR, Ribosomal protein L18 (COG0256): SALWKB2_RS10815 (WP_025331694.1, 117 aa)
- RplS, Ribosomal protein L19 (COG0335): SALWKB2_RS08020 (WP_025331156.1, 121 aa)
- RplT, Ribosomal protein L20 (COG0292): SALWKB2_RS04665 (WP_025330521.1, 118 aa)
- RplU, Ribosomal protein L21 (COG0261): SALWKB2_RS08545 (WP_025331258.1, 102 aa)
- RplV, Ribosomal protein L22 (COG0091): SALWKB2_RS10870 (WP_025331703.1, 109 aa)
- RplW, Ribosomal protein L23 (COG0089): SALWKB2_RS10885 (WP_025331706.1, 104 aa)
- RplX, Ribosomal protein L24 (COG0198): SALWKB2_RS10840 (WP_025331699.1, 107 aa)
- RplY, Ribosomal protein L25 (general stress protein Ctc) (COG1825): SALWKB2_RS05115 (WP_025330605.1, 190 aa)
- RpmA, Ribosomal protein L27 (COG0211): SALWKB2_RS08540 (WP_025331257.1, 90 aa)
- RpmB, Ribosomal protein L28 (COG0227): SALWKB2_RS00970 (WP_002216391.1, 77 aa)
- RpmC, Ribosomal protein L29 (COG0255): SALWKB2_RS10855 (WP_025331702.1, 63 aa)
- RpmD, Ribosomal protein L30/L7E (COG1841): SALWKB2_RS10805 (WP_025331692.1, 61 aa)
- RpmE, Ribosomal protein L31 (COG0254): SALWKB2_RS12005 (WP_037394224.1, 71 aa)
- RpmF, Ribosomal protein L32 (COG0333): SALWKB2_RS08990 (WP_025331343.1, 59 aa)
- RpmG, Ribosomal protein L33 (COG0267): SALWKB2_RS00975 (WP_025329834.1, 51 aa)
- RpmH, Ribosomal protein L34 (COG0230): SALWKB2_RS10020 (WP_004283944.1, 44 aa)
- RpmI, Ribosomal protein L35 (COG0291): SALWKB2_RS04670 (WP_025330522.1, 65 aa)
- RpmJ, Ribosomal protein L36 (COG0257): SALWKB2_RS12085 (WP_003697674.1, 37 aa)

Pathway or system: Ribosome 50S subunit.
